Pag.A08G001261.2.v3.1
Organism: Populus alba x Populus glandulosa

Receptors in cell-cell communication lists:
1. Pag.A05G001233.1.v3.1: listed by PlantPhoneDB; from orthologs
2. Pag.A05G001233.2.v3.1: listed by PlantPhoneDB; from orthologs
3. Pag.A05G001233.3.v3.1: listed by PlantPhoneDB; from orthologs
4. Pag.A05G001233.4.v3.1: listed by PlantPhoneDB; from orthologs
5. Pag.A05G001233.5.v3.1: listed by PlantPhoneDB; from orthologs
6. Pag.B05G001255.1.v3.1: listed by PlantPhoneDB; from orthologs